Alanine and Aspartate Metabolism in Psychroserpens damuponensis JCM 17632
Subsystem of EMBL GEMs Psychroserpens damuponensis JCM 17632, a genome-scale metabolic model of Psychroserpens damuponensis JCM 17632. It holds 7 reactions and 9 genes.
The model file names no subsystems; reactions are grouped by the subsystem or pathway that their identifiers have in BiGG, VMH, KEGG or MetaCyc, so a group may be only a fragment of its pathway.

1. Alanine racemase (ALAR), EC 5.1.1.1
   L-Alanine ⇌ D-Alanine  (cytosol)
   Genes: WP_040279517.1

2. L-alanine transaminase (ALATA_L), EC 2.6.1.2
   2-Oxoglutarate + L-Alanine ⇌ L-Glutamate + Pyruvate  (cytosol)
   Genes: WP_040278361.1

3. Aspartate transaminase (ASPTA), EC 2.6.1.1
   2-Oxoglutarate + L-Aspartate ⇌ L-Glutamate + Oxaloacetate  (cytosol)
   Genes: WP_040278361.1 or WP_040280495.1 or WP_040281216.1 or WP_040281362.1

4. Aspartate semialdehyde dehydrogenase  irreversible (ASADi), EC 1.2.1.11
   4-Phospho-L-aspartate + H+ + NADPH → L-Aspartate 4-semialdehyde + NADP+ + Phosphate  (cytosol)

5. L-asparaginase (ASNNpp), EC 3.5.1.38
   L-Asparagine + H2O → L-Aspartate + Ammonium  (periplasm)
   Genes: WP_040279301.1

6. L-asparaginase (ASNN), EC 3.5.1.38
   L-Asparagine + H2O → L-Aspartate + Ammonium  (cytosol)
   Genes: WP_040279245.1 or WP_040279301.1

7. Asparagine synthase (glutamine-hydrolysing) (ASNS1), EC 6.3.5.4
   L-Aspartate + ATP + L-Glutamine + H2O → AMP + L-Asparagine + L-Glutamate + H+ + Diphosphate  (cytosol)
   Genes: WP_040278663.1 or WP_040281893.1

Genes: WP_040279517.1, WP_040278361.1, WP_040279245.1, WP_040279301.1, WP_040278663.1, WP_040281893.1, WP_040280495.1, WP_040281216.1, WP_040281362.1